# Pentose phosphate pathway - Geotalea daltonii
KEGG pathway geo00030
Organism: Geotalea daltonii (Prokaryotes > Bacteria > Thermodesulfobacteriota > Geotalea)
Derived from the reference map by orthology, which does not show that the pathway is active here.
Class: Metabolism > Carbohydrate metabolism

The pentose phosphate pathway is a process of glucose turnover that produces NADPH as reducing equivalents and pentoses as essential parts of nucleotides. There are two different phases in the pathway. One is irreversible oxidative phase in which glucose-6P is converted to ribulose-5P by oxidative decarboxylation, and NADPH is generated. The other is reversible non-oxidative phase in which phosphorylated sugars are interconverted to generate xylulose-5P, ribulose-5P, and ribose-5P. Phosphoribosyl pyrophosphate (PRPP) formed from ribose-5P is an activated compound used in the biosynthesis of histidine and purine/pyrimidine nucleotides. This pathway map also shows the Entner-Doudoroff pathway where 6-P-gluconate is dehydrated and then cleaved into pyruvate and glyceraldehyde-3P.

Pentose phosphate pathway, non-oxidative phase, fructose-6P => ribose-5P (module M00007, complete in this genome)
(1) D-Fructose 6-phosphate + D-Glyceraldehyde 3-phosphate <=> D-Erythrose 4-phosphate + D-Xylulose 5-phosphate (R01067, EC 2.2.1.1). Catalysed by transketolase: tklB-2 (Geob_0666), tklA-2 (Geob_0667), tkt (Geob_1002), tklA-1 (Geob_1367), tklB-1 (Geob_1368).
(2) D-Erythrose 4-phosphate + D-Fructose 6-phosphate <=> Sedoheptulose 7-phosphate + D-Glyceraldehyde 3-phosphate. Sedoheptulose 7-phosphate + D-Glyceraldehyde 3-phosphate <=> D-Erythrose 4-phosphate + D-Fructose 6-phosphate (R08575, EC 2.2.1.2). Catalysed by transaldolase: Geob_0911.
(3) Sedoheptulose 7-phosphate + D-Glyceraldehyde 3-phosphate <=> D-Ribose 5-phosphate + D-Xylulose 5-phosphate (R01641, EC 2.2.1.1). Catalysed by transketolase: tklB-2, tklA-2, tkt, tklA-1, tklB-1.
(4) D-Xylulose 5-phosphate <=> D-Ribulose 5-phosphate. D-Ribulose 5-phosphate <=> D-Xylulose 5-phosphate (R01529, EC 5.1.3.1). Catalysed by ribulose-phosphate 3-epimerase: rpe (Geob_1092).
(5) D-Ribulose 5-phosphate <=> D-Ribose 5-phosphate. D-Ribose 5-phosphate <=> D-Ribulose 5-phosphate (R01056, EC 5.3.1.6). Catalysed by ribose 5-phosphate isomerase B: rpiB (Geob_2617).

Pentose phosphate pathway (Pentose phosphate cycle) (module M00004, partly present)
(1) beta-D-Glucose 6-phosphate => D-Glucono-1,5-lactone 6-phosphate. Reaction R02736 or R10907. No gene is listed for this step.
(2) D-Glucono-1,5-lactone 6-phosphate => 6-Phospho-D-gluconate. Reaction R02035. No gene is listed for this step.
(3) 6-Phospho-D-gluconate => D-Ribulose 5-phosphate. Reaction R01528 or R10221. No gene is listed for this step.
(4) D-Ribulose 5-phosphate <=> D-Xylulose 5-phosphate. Reaction R01529 (rpe), as in step 4 of module M00007.
(5) From the product of step 3: D-Ribulose 5-phosphate <=> D-Ribose 5-phosphate. Reaction R01056 (rpiB), as in step 5 of module M00007.
(6) D-Ribose 5-phosphate + D-Xylulose 5-phosphate <=> Sedoheptulose 7-phosphate + D-Glyceraldehyde 3-phosphate. Reaction R01641 (tklB-2, tklA-2, tkt, tklA-1, tklB-1), as in step 3 of module M00007.
(7) Sedoheptulose 7-phosphate + D-Glyceraldehyde 3-phosphate <=> D-Erythrose 4-phosphate + D-Fructose 6-phosphate. Reaction R08575 (Geob_0911), as in step 2 of module M00007.
(8) D-Erythrose 4-phosphate + D-Xylulose 5-phosphate <=> D-Fructose 6-phosphate + D-Glyceraldehyde 3-phosphate. Reaction R01067 (tklB-2, tklA-2, tkt, tklA-1, tklB-1), as in step 1 of module M00007.
(9) D-Fructose 6-phosphate <=> alpha-D-Glucose 6-phosphate. alpha-D-Glucose 6-phosphate <=> D-Fructose 6-phosphate (R13199, EC 5.3.1.9). Catalysed by glucose-6-phosphate isomerase: pgi (Geob_1498), Geob_1666.
(10) alpha-D-Glucose 6-phosphate <=> beta-D-Glucose 6-phosphate (R02739, EC 5.3.1.9). Catalysed by glucose-6-phosphate isomerase: pgi, Geob_1666.

Formaldehyde assimilation, ribulose monophosphate pathway (module M00345, partly present)
(1) D-Ribulose 5-phosphate + Formaldehyde <=> D-arabino-Hex-3-ulose 6-phosphate. Reaction R05338. No gene is listed for this step.
(2) D-arabino-Hex-3-ulose 6-phosphate <=> D-Fructose 6-phosphate. Reaction R05339. No gene is listed for this step.
(3) D-Fructose 6-phosphate => D-Fructose 1,6-bisphosphate. ATP + D-Fructose 6-phosphate <=> ADP + D-Fructose 1,6-bisphosphate (R00756, EC 2.7.1.11). Catalysed by 6-phosphofructokinase 1: pfk-2 (Geob_3464), pfk-3 (Geob_3759); ATP-dependent phosphofructokinase / diphosphate-dependent phosphofructokinase: pfk-1 (Geob_2879).
(4) D-Fructose 1,6-bisphosphate <=> D-Glyceraldehyde 3-phosphate. D-Fructose 1,6-bisphosphate <=> Glycerone phosphate + D-Glyceraldehyde 3-phosphate (R01068, EC 4.1.2.13). Catalysed by fructose-bisphosphate aldolase, class II: Geob_1850.

Further reactions
D-Ribose 5-phosphate <=> 5-Phospho-alpha-D-ribose 1-diphosphate. ATP + D-Ribose 5-phosphate <=> AMP + 5-Phospho-alpha-D-ribose 1-diphosphate (R01049, EC 2.7.6.1). Catalysed by ribose-phosphate pyrophosphokinase: prsA (Geob_1566).
D-Glyceraldehyde => D-Glycerate. D-Glyceraldehyde + H2O + Oxidized ferredoxin <=> D-Glycerate + H+ + Reduced ferredoxin (R08571, EC 1.2.7.5). Catalysed by aldehyde:ferredoxin oxidoreductase: Geob_0085, aorA-2 (Geob_0113), Geob_0260, aorA-1 (Geob_0269), Geob_1875, Geob_3259.
D-Glyceraldehyde 3-phosphate => 3-Phospho-D-glycerate. D-Glyceraldehyde 3-phosphate + NADP+ + H2O <=> 3-Phospho-D-glycerate + NADPH + H+ (R01058, EC 1.2.1.9). Catalysed by glyceraldehyde-3-phosphate dehydrogenase (NADP+): Geob_3657.
D-Fructose 6-phosphate <=> D-Fructose 1,6-bisphosphate. Diphosphate + D-Fructose 6-phosphate <=> Orthophosphate + D-Fructose 1,6-bisphosphate (R00764, EC 2.7.1.90). Catalysed by ATP-dependent phosphofructokinase / diphosphate-dependent phosphofructokinase: pfk-1.
D-Fructose 1,6-bisphosphate => D-Fructose 6-phosphate. D-Fructose 1,6-bisphosphate + H2O <=> D-Fructose 6-phosphate + Orthophosphate (R00762, EC 3.1.3.11). Catalysed by fructose-1,6-bisphosphatase I: fbp (Geob_2766).
alpha-D-Glucose 6-phosphate <=> beta-D-Fructose 6-phosphate (R02740, EC 5.3.1.9). Catalysed by glucose-6-phosphate isomerase: pgi, Geob_1666.

Modules complete in this genome
PRPP biosynthesis, ribose-5P => PRPP (M00005)
Pentose phosphate pathway, non-oxidative phase, fructose-6P => ribose-5P (M00007)
